Organism: Saccharomonospora viridis DSM 43017. Proteins placed by automatic annotation (unreviewed entries).

Member: anhydro-N-acetylmuramic acid kinase (EC 2.7.1.170). Genes: anmK (Svir_09600, C7MY69)
  1,6-anhydro-N-acetyl-beta-muramate + ATP + H2O = N-acetyl-D-muramate 6-phosphate + ADP + H(+) [RHEA:24952]

Pathway: 1,6-anhydro-N-acetylmuramate degradation (amino-sugar metabolism) in Saccharomonospora viridis DSM 43017.
